Path2Models BMID000000141305: Biosynthesis of ansamycins
Organism: Laccaria bicolor (strain S238N-H82 / ATCC MYA-4686)
1 reaction and 1 gene.
The model assigns no subsystems; reactions are grouped by the KEGG pathway of their KEGG reaction, so a group may be only a fragment of its pathway. Arrows are two-way because the pipeline did not curate directions.

- sedoheptulose 7-phosphate(2-) + 1-deoxy-1-imino-D-erythrose 4-phosphate <=> 3-amino-3-deoxy-D-fructose 6-phosphate + D-ribose 5-phosphate in the intracellular. sedoheptulose-7-phosphate:D-glyceraldehyde-3-phosphate glycolaldehydetransferase (EC 2.2.1.-, 2.2.1.1), encoded by LACBIDRAFT_315910.